# Other types of O-glycan biosynthesis - Paraoerskovia sediminicola
KEGG pathway psek00514
Organism: Paraoerskovia sediminicola (Prokaryotes > Bacteria > Actinomycetota > Paraoerskovia)
Projected from a reference pathway through KEGG orthologs, so not all of it need apply to this organism.
Class: Metabolism > Glycan biosynthesis and metabolism

[Reactions]
* Dolichyl phosphate D-mannose + [Protein]-L-serine <=> Dolichyl phosphate + G13027 (R07620, EC 2.4.1.109). Catalysed by dolichyl-phosphate-mannose-protein mannosyltransferase: GCM125_20010.
